Myxococcus xanthus DK1050
=========================

Carbohydrate-active enzymes of this genome, by CAZy family (locus or protein name [GenBank protein]).
Taxonomy ID: 34
Lineage: cellular organisms; Bacteria; Pseudomonadati; Myxococcota; Myxococcia; Myxococcales; Cystobacterineae; Myxococcaceae; Myxococcus
Glycoside Hydrolases (GH) in 51 proteins; GlycosylTransferases (GT) in 72 proteins; Polysaccharide Lyases (PL) in 4 proteins; Carbohydrate Esterases (CE) in 4 proteins; Auxiliary Activitys (AA) in 1 proteins; Carbohydrate-Binding Modules (CBM) in 34 proteins

GH1 (2): N3T43_31745 [UYI13588.1]; N3T43_32970 [UYI13826.1]
GH3 (1): N3T43_33265 (NagZ) [UYI13883.1]
GH5 (1): N3T43_20740 [UYI11508.1]
GH13 (5): N3T43_07565 (TreY) [UYI16165.1]; N3T43_18780 (TreS) [UYI18275.1]; N3T43_18785 [UYI18276.1]; N3T43_17665 (fragment) [UYI18067.1]; N3T43_18830 [UYI18285.1]
GH13+CBM20 (1): N3T43_27140 [UYI12721.1]
GH15 (4): N3T43_00210 [UYI14747.1]; N3T43_35820 [UYI14375.1]; N3T43_37110 [UYI14620.1]; N3T43_31100 [UYI13465.1]
GH16 (1): N3T43_32945 [UYI13821.1]
GH16+CBM61 (1): N3T43_24415 [UYI12210.1]
GH18 (1): N3T43_11795 [UYI16957.1]
GH23 (8): N3T43_20545 [UYI11469.1]; N3T43_00570 [UYI14818.1]; N3T43_23465 [UYI12031.1]; N3T43_32065 [UYI13648.1]; N3T43_15815 [UYI17710.1]; N3T43_17185 [UYI17974.1]; N3T43_01045 [UYI14910.1]; N3T43_17100 [UYI17957.1]
GH23+CBM50+CBM50+CBM50 (1): N3T43_28690 [UYI13012.1]
GH43 (1): N3T43_26535 [UYI12606.1]
GH44 (1): N3T43_37300 [UYI14658.1]
GH57 (1): N3T43_15370 [UYI17632.1]
GH77 (2): N3T43_32510 [UYI13734.1]; N3T43_02605 [UYI15206.1]
GH102 (1): N3T43_36630 [UYI14533.1]
GH123 (1): N3T43_13610 [UYI17307.1]
GH128 (1): N3T43_21705 (fragment) [UYI11697.1]
GH171 (1): N3T43_21280 [UYI11614.1]
GH183+CBMnc+CBMnc (1): N3T43_23355 [UYI12011.1]
GH186 (1): N3T43_12270 [UYI17049.1]
GH191 (1): N3T43_31650 [UYI13570.1]
GHnc (1): N3T43_36680 [UYI14543.1]
GT1 (3): N3T43_02905 [UYI15264.1]; N3T43_01490 [UYI14998.1]; N3T43_06925 [UYI16044.1]
GT2 (19): N3T43_37190 [UYI14636.1]; N3T43_04985 [UYI15665.1]; N3T43_17795 [UYI18092.1]; N3T43_05050 [UYI15678.1]; N3T43_37290 [UYI14656.1]; N3T43_23925 [UYI12117.1]; N3T43_23410 [UYI12022.1]; N3T43_34075 [UYI14036.1]; N3T43_17725 [UYI18079.1]; N3T43_26945 [UYI12684.1]; N3T43_07010 [UYI16060.1]; N3T43_12260 (MdoH) [UYI17047.1]; N3T43_12135 [UYI17023.1]; N3T43_23420 [UYI12024.1]; N3T43_28940 [UYI13059.1]; N3T43_05045 [UYI15677.1]; N3T43_04260 [UYI15524.1]; N3T43_27105 [UYI12714.1]; N3T43_10140 [UYI16649.1]
GT2+GT2+GT4 (1): N3T43_23430 (RfbC) [UYI12026.1]
GT4 (27): N3T43_18515 [UYI18222.1]; N3T43_31230 (BshA) [UYI13491.1]; N3T43_12155 [UYI17027.1]; N3T43_05030 [UYI15674.1]; N3T43_23895 [UYI12112.1]; N3T43_15005 [UYI17568.1]; N3T43_26930 [UYI18489.1]; N3T43_16695 (ExoO) [UYI17879.1]; N3T43_05000 [UYI15668.1]; N3T43_03815 [UYI15439.1]; N3T43_23395 [UYI12019.1]; N3T43_15010 [UYI17569.1]; N3T43_15360 [UYI18425.1]; N3T43_37280 [UYI14654.1]; N3T43_31770 [UYI18523.1]; N3T43_05025 [UYI15673.1]; N3T43_05015 [UYI15671.1]; N3T43_36050 [UYI14420.1]; N3T43_05075 [UYI15683.1]; N3T43_15540 (ExoK) [UYI17663.1]; N3T43_16700 (ExoP) [UYI17880.1]; N3T43_05020 [UYI15672.1]; N3T43_36045 [UYI14419.1]; N3T43_23890 (fragment) [UYI12111.1]; N3T43_37260 [UYI14650.1]; N3T43_05010 [UYI15670.1]; N3T43_04995 [UYI15667.1]
GT4+GT2 (1): N3T43_23405 [UYI12021.1]
GT4+GT4 (1): N3T43_26935 [UYI12682.1]
GT5 (1): N3T43_06370 (GlgA) [UYI15936.1]
GT9 (1): N3T43_23870 [UYI12107.1]
GT19 (1): N3T43_23920 (LpxB) [UYI12116.1]
GT20 (1): N3T43_05825 [UYI15829.1]
GT21 (1): N3T43_24295 [UYI12187.1]
GT26 (1): N3T43_37305 [UYI14659.1]
GT28 (1): N3T43_28265 (MurG) [UYI12929.1]
GT30 (1): N3T43_23900 [UYI12113.1]
GT35 (1): N3T43_29410 [UYI13147.1]
GT51 (4): N3T43_12435 (PbpC) [UYI17082.1]; N3T43_26220 [UYI12545.1]; N3T43_29805 [UYI13221.1]; N3T43_26730 (MtgA) [UYI12644.1]
GT119 (2): N3T43_13660 (RodA) [UYI18412.1]; N3T43_28270 (FtsW) [UYI12930.1]
GT121 (1): N3T43_15535 (ExoJ) [UYI17662.1]
GTnc (2): N3T43_10085 [UYI16645.1]; N3T43_27120 [UYI12717.1]
PL9 (1): N3T43_31425 [UYI13526.1]
PL12 (1): N3T43_13870 [UYI18413.1]
PLnc (2): N3T43_15640 [UYI17682.1]; N3T43_34485 [UYI14116.1]
CE1 (1): N3T43_00075 [UYI14721.1]
CE2 (1): N3T43_11480 [UYI16894.1]
CE11 (1): N3T43_25130 (LpxC) [UYI12338.1]
CEnc+CBM8 (1): N3T43_07310 [UYI16120.1]
AA10+CBM73 (1): N3T43_15100 [UYI18423.1]
CBM4+GH6 (1): N3T43_24500 [UYI12226.1]
CBM8+GH18 (1): N3T43_08065 [UYI16262.1]
CBM12+GH18 (2): N3T43_30300 [UYI13318.1]; N3T43_15055 [UYI17574.1]
CBM13 (1): N3T43_27590 [UYI12800.1]
CBM13+GH19 (1): N3T43_22995 [UYI11941.1]
CBM32 (4): N3T43_26635 [UYI12626.1]; N3T43_24895 [UYI12295.1]; N3T43_14820 [UYI17531.1]; N3T43_02675 [UYI15220.1]
CBM32+CBM32 (1): N3T43_24870 [UYI12291.1]
CBM48+GH13 (6): N3T43_27070 [UYI12707.1]; N3T43_07570 (GlgX) [UYI16166.1]; N3T43_02670 (TreZ) [UYI15219.1]; N3T43_27150 [UYI12723.1]; N3T43_02150 (GlgX) [UYI15119.1]; N3T43_18770 (GlgB) [UYI18273.1]
CBM50 (8): N3T43_22595 [UYI11869.1]; N3T43_21720 [UYI11700.1]; N3T43_15400 [UYI17638.1]; N3T43_27655 [UYI12812.1]; N3T43_11890 [UYI16976.1]; N3T43_26505 [UYI12600.1]; N3T43_02780 [UYI15241.1]; N3T43_02070 [UYI15104.1]
CBM50+CBM50+CBM50+GH19 (1): N3T43_37020 [UYI14603.1]
CBM56 (1): N3T43_18885 [UYI18296.1]
CBM63 (1): N3T43_18235 [UYI18173.1]